DNA replication in Puccinia sorghi

Class: Genetic information processing. Proteins placed by automatic annotation (unreviewed entries).

Member: ribonucleoside-diphosphate reductase (EC 1.17.4.1). Genes: VP01_2072g2 (A0A0L6VCB3)
  a 2'-deoxyribonucleoside 5'-diphosphate + [thioredoxin]-disulfide + H2O = a ribonucleoside 5'-diphosphate + [thioredoxin]-dithiol [RHEA:23252]
